One subsystem of Gemmobacter-aquarius (paromita98/RECONSTRUCTION-OF-GENOME-SCALE-METABOLIC-MODEL), a genome-scale metabolic model of Paragemmobacter aquarius: 32 reactions and 1 gene.

reaction | equation | compartment | EC | gene rule | PMID
CDP-diacylglycerol:L-serine 3-phosphatidyltransferase | L-Serine + CDP-diacylglycerol → 2 H+ + CMP + ps_BS | cytosol | 2.7.8.8 | - | -
Phsophatidyl-L-serine carboxy-lyase | H+ + ps_BS → CO2 + Phosphatidylethanolamine | cytosol | 4.1.1.65 | NZ_CP028918_1_2602562_2601894 | -
Phosphatidylserine syntase (n-C12:0) | L-Serine + CDP-1,2-didodecanoylglycerol → 2 H+ + CMP + phosphatidylserine didodecanoyl | cytosol | 2.7.8.8 | - | -
Phosphatidylserine decarboxylase (n-C12:0) | 2 H+ + phosphatidylserine didodecanoyl → CO2 + phosphatidylethanolamine didodecanoyl | cytosol | 4.1.1.65 | NZ_CP028918_1_2602562_2601894 | -
Phosphatidylserine syntase (n-C14:0) | L-Serine + CDP-1,2-ditetradecanoylglycerol → 2 H+ + CMP + phosphatidylserine ditetradecanoyl | cytosol | 2.7.8.8 | - | -
Phosphatidylserine decarboxylase (n-C14:0) | 2 H+ + phosphatidylserine ditetradecanoyl → CO2 + phosphatidylethanolamine ditetradecanoyl | cytosol | 4.1.1.65 | NZ_CP028918_1_2602562_2601894 | -
Phosphatidylserine syntase (n-C14:1) | L-Serine + CDP-1,2-ditetradec-7-enoylglycerol → 2 H+ + CMP + phosphatidylserine ditetradec-7-enoyl | cytosol | 2.7.8.8 | - | -
Phosphatidylserine decarboxylase (n-C14:1) | 2 H+ + phosphatidylserine ditetradec-7-enoyl → CO2 + phosphatidylethanolamine ditetradec-7-enoyl | cytosol | 4.1.1.65 | NZ_CP028918_1_2602562_2601894 | -
Phosphatidylserine syntase (n-C16:0) | L-Serine + CDP-1,2-dihexadecanoylglycerol → 2 H+ + CMP + phosphatidylserine dihexadecanoyl | cytosol | 2.7.8.8 | - | -
Phosphatidylserine decarboxylase (n-C16:0) | 2 H+ + phosphatidylserine dihexadecanoyl → CO2 + phosphatidylethanolamine dihexadecanoyl | cytosol | 4.1.1.65 | NZ_CP028918_1_2602562_2601894 | -
Phosphatidylserine syntase (n-C16:1) | L-Serine + CDP-1,2-dihexadec-9-enoylglycerol → 2 H+ + CMP + phosphatidylserine dihexadec-9-enoyl | cytosol | 2.7.8.8 | - | -
Phosphatidylserine decarboxylase (n-C16:1) | 2 H+ + phosphatidylserine dihexadec-9-enoyl → CO2 + phosphatidylethanolamine dihexadec-9enoyl | cytosol | 4.1.1.65 | NZ_CP028918_1_2602562_2601894 | -
Phosphatidylserine syntase (n-C18:0) | L-Serine + CDP-1,2-dioctadecanoylglycerol → 2 H+ + CMP + phosphatidylserine dioctadecanoyl | cytosol | 2.7.8.8 | - | -
Phosphatidylserine decarboxylase (n-C18:0) | 2 H+ + phosphatidylserine dioctadecanoyl → CO2 + phosphatidylethanolamine dioctadecanoyl | cytosol | 4.1.1.65 | NZ_CP028918_1_2602562_2601894 | -
Phosphatidylserine syntase (n-C18:1) | L-Serine + CDP-1,2-dioctadec-11-enoylglycerol → 2 H+ + CMP + phosphatidylserine dioctadec-11-enoyl | cytosol | 2.7.8.8 | - | -
Phosphatidylserine decarboxylase (n-C18:1) | 2 H+ + phosphatidylserine dioctadec-11-enoyl → CO2 + phosphatidylethanolamine dioctadec-11-enoyl | cytosol | 4.1.1.65 | NZ_CP028918_1_2602562_2601894 | -
Phosphatidylserine syntase (Ecoli) | L-Serine + CDP-diacylglycerol ⇌ H+ + CMP + phosphatidylserine (Ecoli) | cytosol | 2.7.8.8 | - | -
Phosphatidylserine decarboxylase (Ecoli) | H+ + phosphatidylserine (Ecoli) → CO2 + Phosphatidylethanolamine (Ecoli) | cytosol | 4.1.1.65 | NZ_CP028918_1_2602562_2601894 | -
isoheptadecanoyl-CDPdiacylglycerol-serine O-phosphatidyltransferase | L-Serine + CDP-1,2-diisoheptadecanoylglycerol → 2 H+ + CMP + Diisoheptadecanoylphosphatidylserine | cytosol | 2.7.8.8 | - | -
isoheptadecanoyl-phosphatidylserine decarboxylase | 2 H+ + Diisoheptadecanoylphosphatidylserine ⇌ CO2 + Diisoheptadecanoylphosphatidylethanolamine | cytosol | 4.1.1.65 | NZ_CP028918_1_2602562_2601894 | -
anteisoheptadecanoyl-CDPdiacylglycerol-serine O-phosphatidyltransferase | L-Serine + CDP-1,2-dianteisoheptadecanoylglycerol → 2 H+ + CMP + Dianteisoheptadecanoylphosphatidylserine | cytosol | 2.7.8.8 | - | -
anteisoheptadecanoyl-phosphatidylserine decarboxylase | 2 H+ + Dianteisoheptadecanoylphosphatidylserine ⇌ CO2 + Dianteisoheptadecanoylphosphatidylethanolamine | cytosol | 4.1.1.65 | NZ_CP028918_1_2602562_2601894 | -
isotetradecanoyl-CDPdiacylglycerol-serine O-phosphatidyltransferase | L-Serine + CDP-1,2-diisotetradecanoylglycerol → 2 H+ + CMP + Diisotetradecanoylphosphatidylserine | cytosol | 2.7.8.8 | - | -
isotetradecanoyl-phosphatidylserine decarboxylase | 2 H+ + Diisotetradecanoylphosphatidylserine ⇌ CO2 + Diisotetradecanoylphosphatidylethanolamine | cytosol | 4.1.1.65 | NZ_CP028918_1_2602562_2601894 | -
isopentadecanoyl-CDPdiacylglycerol-serine O-phosphatidyltransferase | L-Serine + CDP-1,2-diisopentadecanoylglycerol → 2 H+ + CMP + Diisopentadecanoylphosphatidylserine | cytosol | 2.7.8.8 | - | -
isopentadecanoyl-phosphatidylserine decarboxylase | 2 H+ + Diisopentadecanoylphosphatidylserine ⇌ CO2 + Diisopentadecanoylphosphatidylethanolamine | cytosol | 4.1.1.65 | NZ_CP028918_1_2602562_2601894 | -
anteisopentadecanoyl-CDPdiacylglycerol-serine O-phosphatidyltransferase | L-Serine + CDP-1,2-dianteisopentadecanoylglycerol → 2 H+ + CMP + Dianteisopentadecanoylphosphatidylserine | cytosol | 2.7.8.8 | - | -
anteisopentadecanoyl-phosphatidylserine decarboxylase | 2 H+ + Dianteisopentadecanoylphosphatidylserine ⇌ CO2 + Dianteisopentadecanoylphosphatidylethanolamine | cytosol | 4.1.1.65 | NZ_CP028918_1_2602562_2601894 | -
isohexadecanoyl-CDPdiacylglycerol-serine O-phosphatidyltransferase | L-Serine + CDP-1,2-diisohexadecanoylglycerol → 2 H+ + CMP + Diisohexadecanoylphosphatidylserine | cytosol | 2.7.8.8 | - | -
isohexadecanoyl-phosphatidylserine decarboxylase | 2 H+ + Diisohexadecanoylphosphatidylserine ⇌ CO2 + Diisohexadecanoylphosphatidylethanolamine | cytosol | 4.1.1.65 | NZ_CP028918_1_2602562_2601894 | -
archaetidylserine decarboxylase | H+ + 2,3-O-phytanyl-sn-glycero-1-phosphoserine → CO2 + 2,3-O-phytanyl-sn-glycero-1-phosphoethanolamine | cytosol | 4.1.1.65 | NZ_CP028918_1_2602562_2601894 | -
hydroxyarchaetidylserine decarboxylase | H+ + 2-O-(3’-hydroxy)phytanyl-3-O-phytanyl-sn-glycero-l-phosphoserine → CO2 + 2-O-(3’-hydroxy)phytanyl-3-O-phytanyl-sn-glycero-l-phosphoethanolamine | cytosol | 4.1.1.65 | NZ_CP028918_1_2602562_2601894 | -

Subsystem: phosphatidylethanolamine biosynthesis I